Phosphatidylinositol phosphate biosynthesis in Paractinoplanes atraurantiacus

Class: Phospholipid metabolism. Proteins placed by automatic annotation (unreviewed entries).

Member. Genes: SAMN05421748_1173 (A0A285J9S8)
  a CDP-1,2-diacyl-sn-glycerol + 1D-myo-inositol 3-phosphate = a 1,2-diacyl-sn-glycero-3-phospho-(1D-myo-inositol-3-phosphate) + CMP + H(+) [RHEA:60504]
  1,2-di-(9Z-octadecenoyl)-sn-glycero-3-cytidine-5'-diphosphate + 1D-myo-inositol 3-phosphate = 1,2-di-(9Z-octadecenoyl)-sn-glycero-3-phospho-(1D-myo-inositol-3-phosphate) + CMP + H(+) [RHEA:61216]
